Organism: Brochothrix thermosphacta. Proteins placed by automatic annotation (unreviewed entries).

Sub-pathway: AMP from ADP
Step 1 of 1: adenylate kinase (EC 2.7.4.3). Genes: adk (CNY62_06575, A0A1D2KD15)
  AMP + ATP = 2 ADP [RHEA:12973]

Sub-pathway: AMP from adenine
Step 1 of 1: adenine phosphoribosyltransferase (EC 2.4.2.7). Genes: apt (CNY62_02015, A0A1D2L5C2)
  AMP + diphosphate = 5-phospho-alpha-D-ribose 1-diphosphate + adenine [RHEA:16609]

Pathway: AMP biosynthesis via salvage pathway (purine metabolism) in Brochothrix thermosphacta.
